Vesicle trafficking > post-Golgi trafficking
Arabidopsis thaliana, MapMan bin assignment (PLAZA 5.0)

Identifier: 22.3
Parent bin: Vesicle trafficking
Child terms with annotated genes: Vesicle trafficking > post-Golgi trafficking > clathrin coated vesicle (CCV) machinery (60); Vesicle trafficking > post-Golgi trafficking > coat protein recruiting (34); Vesicle trafficking > post-Golgi trafficking > vacuolar protein sorting (17); Vesicle trafficking > post-Golgi trafficking > vesicle tethering (149); Vesicle trafficking > post-Golgi trafficking > target membrane fusion (73)

Vesicle trafficking > post-Golgi trafficking > clathrin coated vesicle (CCV) machinery (60):
- AT3G15160 (AP-5 complex subunit zeta-1)
- AT1G20760 (Calcium-binding EF hand family protein)
- HAP13 (Clathrin adaptor complexes medium subunit family protein)
- GAMMA-ADAPTIN 1 (gamma-adaptin 1)
- AT1G14686 (ENTH/ANTH/VHS superfamily protein)
- AT2G20760 (Clathrin light chain protein)
- AP19 (associated protein 19)
- AT1G60070 (Adaptor protein complex AP-1, gamma subunit)
- AT1G21660 (Chaperone DnaJ-domain superfamily protein)
- AT1G31730 (Adaptin family protein)
- TPLATE (ARM repeat superfamily protein)
- AT2G20790 (clathrin adaptor complexes medium subunit family protein)
- AT3G51890 (Clathrin light chain protein)
- AT1G30280 (Chaperone DnaJ-domain superfamily protein)
- AT4G25940 (ENTH/ANTH/VHS superfamily protein)
- AT3G08530 (Clathrin, heavy chain)
- AT4G23460 (Adaptin family protein)
- AT1G25240 (ENTH/VHS/GAT family protein)
- AT2G25430 (epsin N-terminal homology (ENTH) domain-containing protein / clathrin assembly protein-like protein)
- AT5G24710 (Transducin/WD40 repeat-like superfamily protein)
- AT1G21630 (Calcium-binding EF hand family protein)
- AT1G05020 (ENTH/ANTH/VHS superfamily protein)
- AT3G50590 (Transducin/WD40 repeat-like superfamily protein)
- ADL6 (dynamin-like protein 6)
- AT3G50860 (Clathrin adaptor complex small chain family protein)
- ZIP4
- AT4G11380 (Adaptin family protein)
- AT1G47830 (SNARE-like superfamily protein)
- AT5G11490 (adaptin family protein)
- delta-ADR (delta-adaptin)
- AT1G10730 (Clathrin adaptor complexes medium subunit family protein)
- AT1G68110 (ENTH/ANTH/VHS superfamily protein)
- DL3 (dynamin-like 3)
- JAC1 (J-domain protein required for chloroplast accumulation response 1)
- AT1G03050 (ENTH/ANTH/VHS superfamily protein)
- AT3G11130 (Clathrin, heavy chain)
- AT4G02650 (ENTH/ANTH/VHS superfamily protein)
- AT3G16270 (ENTH/VHS family protein)
- AT5G46630 (Clathrin adaptor complexes medium subunit family protein)
- AT1G14910 (ENTH/ANTH/VHS superfamily protein)
- AT2G07360 (SH3 domain-containing protein)
- AT4G12780 (Chaperone DnaJ-domain superfamily protein)
- CLC2 (Clathrin light chain protein)
- AUL1 (auxin-like 1 protein)
- alpha-ADR (alpha-adaptin)
- AT5G22780 (Adaptor protein complex AP-2, alpha subunit)
- AT5G57460 (muniscin carboxy-terminal mu-like domain protein)
- AT2G19790 (SNARE-like superfamily protein)
- AT4G35410 (Clathrin adaptor complex small chain family protein)
- AT2G01600 (ENTH/ANTH/VHS superfamily protein)
- PAT2 (protein affected trafficking 2)
- AT4G32285 (ENTH/ANTH/VHS superfamily protein)
- AT3G19870 (AP-5 complex subunit beta-like protein)
- AT1G23935 (apoptosis inhibitory protein)
- AT4G36520 (Chaperone DnaJ-domain superfamily protein)
- AT4G12770 (Chaperone DnaJ-domain superfamily protein)
- AT2G01920 (ENTH/VHS/GAT family protein)
- AT4G24550 (Clathrin adaptor complexes medium subunit family protein)
- AT5G57200 (ENTH/ANTH/VHS superfamily protein)
- AT1G15370 (SNARE-like superfamily protein)

Vesicle trafficking > post-Golgi trafficking > coat protein recruiting (34):
- ARFA1B (ADP-ribosylation factor A1B)
- AGD6 (ARF-GAP domain 6)
- SFC (ARF GTPase-activating protein)
- AGD7 (ARF-GAP domain 7)
- GNL1 (GNOM-like 1)
- RPA (root and pollen arfgap)
- ARFC1 (ADP-ribosylation factor C1)
- ARFA1E (ADP-ribosylation factor A1E)
- AGD4 (ARF-GAP domain 4)
- ARF1A1C (Ras-related small GTP-binding family protein)
- ARF1
- AGD13 (ARF-GAP domain 13)
- GN (sec7 domain-containing protein)
- AGD8 (ARF-GAP domain 8)
- ARFB1B (ADP-ribosylation factor B1B)
- AT4G38200 (SEC7-like guanine nucleotide exchange family protein)
- AGD1 (ARF-GAP domain 1)
- AGD5 (ARF-GAP domain 5)
- ZIGA4 (ARF GAP-like zinc finger-containing protein ZIGA4)
- AGD9 (ARF-GAP domain 9)
- AT3G60860 (SEC7-like guanine nucleotide exchange family protein)
- ARF3 (ADP-ribosylation factor 3)
- AT4G35380 (SEC7-like guanine nucleotide exchange family protein)
- EDA10 (SEC7-like guanine nucleotide exchange family protein)
- AGD2
- AGD15 (ARF-GAP domain 15)
- ARFB1C (ADP-ribosylation factor B1C)
- ARFA1F (ADP-ribosylation factor A1F)
- ARFB1A (ADP-ribosylation factor B1A)
- ARFA1D (Ras-related small GTP-binding family protein)
- GNL2 (GNOM-like 2)
- ZAC (Calcium-dependent ARF-type GTPase activating protein family)
- AT3G07940 (Calcium-dependent ARF-type GTPase activating protein family)
- ATMIN7 (HOPM interactor 7)

Vesicle trafficking > post-Golgi trafficking > vacuolar protein sorting (17):
AT1G22670 AT1G35625 AT1G35630 AT1G71980 AT4G09560 COV1 LCV1 LCV2 LCV3 RMR1 VSR1 VSR2 VSR3 VSR4 VSR5 VSR6 VSR7

Vesicle trafficking > post-Golgi trafficking > vesicle tethering (149):
AT5G16280, VPS9A, AT2G39280, AT1G16020, PRA1.F1, RABH1e, AT4G29950, EMB2754, AT3G07890, GC2, AT2G27900, RABG1, AT3G59570, RABA4a, RABA2c, AT2G20440, AT4G00005, RABA2D, AT4G28550, RAB11c, AT5G59840, RAB8C, RABE1c, RABA5b, RAB6A,
VPS54, SETH5, AT3G15920, CLUB, VPS9B, RABB1C, VPS11, PRA1.A2, PRA8, PRA1.F4, PRA1.C, RABA6b, AT4G27100, PRA1.B3, AT3G14910, RABH1d, PRA1.B1, PRA1.B4, POK, GB2, AT4G39820, GDAP1, ATVPS33, GC4, ARA7,
VPS41, AT1G50970, RABA4B, MPI7, AT5G53570, HIT1, RGTA2, AT1G22860, PRA1.B2, AT1G71300, RABA1i, AT2G30710, AT2G43490, RABE1e, RABA4D, RABA1c, AT4G32160, RAB8, RABA1d, AT1G80910, AT2G28390, AT5G65950, ArRABA1h, RABH1a, GDI1,
RABA1e, AT3G17900, PRA7, TRS120, AT5G41940, PRA1.E, VCL1, AT2G20930, AT3G02460, RABA6a, AT2G19240, RABC2b, PRA1.B6, PRA1.H, CASP, RAB7A, RGTB1, RABG3d, RGTA1, REP, RGTB2, AT3G55020, RABG3E, GC1, GC5,
ARA4, AT5G52580, AT5G24390, AT1G50120, RABA1g, PRA1.A1, AT4G13730, PRA1.B5, PRA1.A3, RHA1, ATFP8, RABA4C, PAM1, RABG3A, RABA5a, ARA6, GDI2, AT1G24560, RABA5E, RABH1c, AT2G37290, RABG3c, AT1G12470, RABG3B, ATGRIP,
RABA3, AT4G02030, RAB18, RAB7B, GC6, ARA-2, AT2G25350, RA-5, PRA1.G2, RABA1b, PRA1.G1, RABB1a, AT2G47960, AT5G54780, RABA1f, AT5G57210, RAB1C, GDI, RABC2A, RAB1A, RABA2b, AT3G49350, AT1G04830, RABA5d

Vesicle trafficking > post-Golgi trafficking > target membrane fusion (73):
- ALPHA-SNAP1 (alpha-soluble NSF attachment protein 1)
- ALPHA-SNAP2 (alpha-soluble NSF attachment protein 2)
- AT1G16225 (Target SNARE coiled-coil domain protein)
- AT1G16230 (Target SNARE coiled-coil domain protein)
- AT1G29060 (Target SNARE coiled-coil domain protein)
- AT1G33475 (SNARE-like superfamily protein)
- AT4G10170 (SNARE-like superfamily protein)
- AT4G14600 (Target SNARE coiled-coil domain protein)
- AT4G27840 (SNARE-like superfamily protein)
- AT5G05570 (transducin family protein / WD-40 repeat family protein)
- AT5G39630 (Vesicle transport v-SNARE family protein)
- AT5G52270 (SNARE-like superfamily protein)
- AT5G52990 (SNARE-like superfamily protein)
- ATBET12 (Target SNARE coiled-coil domain protein)
- AtSec20 (Sec20 family protein)
- ATSYP24 (syntaxin)
- ATYKT62 (Synaptobrevin family protein)
- BS14A (BET1P/SFT1P-like protein 14A)
- DAW1 (Transducin/WD40 repeat-like superfamily protein)
- GOS11 (golgi snare 11)
- GOS12 (golgi snare 12)
- MEMB11 (membrin 11)
- MEMB12 (membrin 12)
- NPSN11 (Putative plant snare 11)
- NPSN12 (Putative plant snare 12)
- NPSN13 (Putative plant snare 13)
- NSF (AAA-type ATPase family protein)
- SAR1
- SEC22 (Synaptobrevin family protein)
- SGR4 (Vesicle transport v-SNARE family protein)
- SNAP29 (synaptosomal-associated protein SNAP25-like 29)
- SNAP30 (soluble N-ethylmaleimide-sensitive factor adaptor protein 30)
- SNAP33 (soluble N-ethylmaleimide-sensitive factor adaptor protein 33)
- SYP111 (syntaxin of plants 111)
- SYP112 (syntaxin of plants 112)
- SYP121 (syntaxin of plants 121)
- SYP122 (syntaxin of plants 122)
- SYP123 (syntaxin of plants 123)
- SYP124 (syntaxin of plants 124)
- SYP125 (syntaxin of plants 125)
- SYP131 (syntaxin of plants 131)
- SYP132 (syntaxin of plants 132)
- SYP21 (syntaxin of plants 21)
- SYP23 (syntaxin of plants 23)
- SYP31 (syntaxin of plants 31)
- SYP32 (syntaxin of plants 32)
- SYP41 (syntaxin of plants 41)
- SYP42 (syntaxin of plants 42)
- SYP43 (syntaxin of plants 43)
- SYP51 (syntaxin of plants 51)
- SYP52 (syntaxin of plants 52)
- SYP61 (syntaxin of plants 61)
- SYP71 (syntaxin of plants 71)
- SYP72 (syntaxin of plants 72)
- SYP73 (syntaxin of plants 73)
- SYP81 (syntaxin of plants 81)
- TNO1 (TGN-related, localized SYP41 interacting protein)
- VAM3 (Syntaxin/t-SNARE family protein)
- VAMP711 (vesicle-associated membrane protein 711)
- VAMP712 (vesicle-associated membrane protein 712)
- VAMP713 (vesicle-associated membrane protein 713)
- VAMP714 (vesicle-associated membrane protein 714)
- VAMP721 (vesicle-associated membrane protein 721)
- VAMP723 (vesicle-associated membrane protein 723)
- VAMP724 (vesicle-associated membrane protein 724)
- VAMP725 (vesicle-associated membrane protein 725)
- VAMP726 (vesicle-associated membrane protein 726)
- VAMP727 (vesicle-associated membrane protein 727)
- VAMP728 (vesicle-associated membrane protein 728)
- VPS45 (vacuolar protein sorting 45)
- VTI13 (vesicle transport V-snare 13)
- VTI1B (Vesicle transport v-SNARE family protein)
- YKT61 (SNARE-like superfamily protein)
